# Carbon fixation in photosynthetic organisms - Polymorphospora rubra
KEGG pathway pry00710
Organism: Polymorphospora rubra (Prokaryotes > Bacteria > Actinomycetota > Polymorphospora)
Genes are placed on KEGG's reference pathway by orthology. The organism may not use every step.
Class: Metabolism > Energy metabolism

CAM (Crassulacean acid metabolism), dark (module M00168, complete in this genome)
1) Phosphoenolpyruvate + CO2 => Oxaloacetate. Orthophosphate + Oxaloacetate <=> H2O + Phosphoenolpyruvate + CO2 (R00345, EC 4.1.1.31). Catalysed by phosphoenolpyruvate carboxylase: ppc (Prubr_14510).
2) Oxaloacetate => (S)-Malate. (S)-Malate + NAD+ <=> Oxaloacetate + NADH + H+ (R00342, EC 1.1.1.37). Catalysed by malate dehydrogenase: mdh (Prubr_14760).

Reductive pentose phosphate cycle (Calvin cycle) (module M00165, partly present)
1) CO2 + D-Ribulose 1,5-bisphosphate => 3-Phospho-D-glycerate. Reaction R00024. No gene is listed for this step.
2) 3-Phospho-D-glycerate => 3-Phospho-D-glyceroyl phosphate. ATP + 3-Phospho-D-glycerate <=> ADP + 3-Phospho-D-glyceroyl phosphate (R01512, EC 2.7.2.3). Catalysed by phosphoglycerate kinase: pgk (Prubr_02420).
3) 3-Phospho-D-glyceroyl phosphate => D-Glyceraldehyde 3-phosphate. D-Glyceraldehyde 3-phosphate + Orthophosphate + NAD+ <=> 3-Phospho-D-glyceroyl phosphate + NADH + H+ (R01061, EC 1.2.1.12). Catalysed by glyceraldehyde 3-phosphate dehydrogenase (phosphorylating): gapA (Prubr_02430).
4) D-Glyceraldehyde 3-phosphate <=> Glycerone phosphate (R01015, EC 5.3.1.1). Catalysed by triosephosphate isomerase (TIM): tpiA (Prubr_02410).
5) D-Glyceraldehyde 3-phosphate + Glycerone phosphate => D-Fructose 1,6-bisphosphate. D-Fructose 1,6-bisphosphate <=> Glycerone phosphate + D-Glyceraldehyde 3-phosphate (R01068, EC 4.1.2.13). Catalysed by fructose-bisphosphate aldolase, class II: fbaA (Prubr_06810), fba (Prubr_23610).
6) D-Fructose 1,6-bisphosphate => D-Fructose 6-phosphate. D-Fructose 1,6-bisphosphate + H2O <=> D-Fructose 6-phosphate + Orthophosphate (R00762, EC 3.1.3.11). Catalysed by fructose-1,6-bisphosphatase II: glpX (Prubr_34370).
7) D-Fructose 6-phosphate + D-Glyceraldehyde 3-phosphate <=> D-Erythrose 4-phosphate + D-Xylulose 5-phosphate (R01067, EC 2.2.1.1). Catalysed by transketolase: tktA (Prubr_02330), Prubr_26340, Prubr_68000.
8) D-Erythrose 4-phosphate + Glycerone phosphate => Sedoheptulose 1,7-bisphosphate. Sedoheptulose 1,7-bisphosphate <=> Glycerone phosphate + D-Erythrose 4-phosphate (R01829, EC 4.1.2.13). Catalysed by fructose-bisphosphate aldolase, class II: fbaA, fba.
9) From the product of step 7: D-Erythrose 4-phosphate + D-Fructose 6-phosphate => Sedoheptulose 7-phosphate + D-Glyceraldehyde 3-phosphate. Sedoheptulose 7-phosphate + D-Glyceraldehyde 3-phosphate <=> D-Erythrose 4-phosphate + D-Fructose 6-phosphate (R08575, EC 2.2.1.2). Catalysed by transaldolase: talA (Prubr_02340).
10) From the product of step 8: Sedoheptulose 1,7-bisphosphate => Sedoheptulose 7-phosphate. Reaction R01845. No gene is listed for this step.
11) Sedoheptulose 7-phosphate + D-Glyceraldehyde 3-phosphate <=> D-Ribose 5-phosphate + D-Xylulose 5-phosphate (R01641, EC 2.2.1.1). Catalysed by transketolase: tktA, Prubr_26340, Prubr_68000.
12) D-Ribose 5-phosphate <=> D-Ribulose 5-phosphate (R01056, EC 5.3.1.6). Catalysed by ribose 5-phosphate isomerase B: Prubr_08850.
13) From the product of step 11: D-Xylulose 5-phosphate => D-Ribulose 5-phosphate. D-Ribulose 5-phosphate <=> D-Xylulose 5-phosphate (R01529, EC 5.1.3.1). Catalysed by ribulose-phosphate 3-epimerase: rpe (Prubr_49240).
14) D-Ribulose 5-phosphate => D-Ribulose 1,5-bisphosphate. Reaction R01523. No gene is listed for this step.

Further reactions
  Pyruvate => Phosphoenolpyruvate. ATP + Pyruvate + Orthophosphate <=> AMP + Phosphoenolpyruvate + Diphosphate (R00206, EC 2.7.9.1). Catalysed by pyruvate, orthophosphate dikinase: Prubr_07690.

Modules complete in this genome
  CAM (Crassulacean acid metabolism), dark (M00168)
